One subsystem of EMBL GEMs Brachymonas chironomi DSM 19884, a genome-scale metabolic model of Brachymonas chironomi DSM 19884: 3 reactions and 1 gene.
The model file names no subsystems; reactions are grouped by the subsystem or pathway that their identifiers have in BiGG, VMH, KEGG or MetaCyc, so a group may be only a fragment of its pathway.

reaction | equation | compartment | EC | gene rule | PMID
HPA permease | H+ [periplasm] + 3 Hydroxyphenylacetic acid [periplasm] -> H+ [cytosol] + 3 Hydroxyphenylacetic acid [cytosol] | several | - | WP_018715166.1 | -
HPA monooxygenase | H+ + NADH + O2 + 3 Hydroxyphenylacetic acid -> H2O + NAD+ + 3-4-Dihydroxyphenylacetate | cytosol | 1.14.14.9 | - | -
Phenylacetic acid transport via outer membrane porin | Phenylacetic acid [extracellular space] <-> Phenylacetic acid [periplasm] | several | - | - | -

Subsystem: Aromatic Acid Breakdown